A KEGG organism pathway
Organism: Meyerozyma guilliermondii (Eukaryotes > Fungi > Ascomycetes > Pichiomycetes)
Derived from the reference map by orthology, which does not show that the pathway is active here.

Genes
PGUG_02378: hypothetical protein [K03657; EC 5.6.2.4]
PGUG_01964: hypothetical protein [K10858]
PGUG_02502: hypothetical protein [K08734]
PGUG_03193: hypothetical protein [K08737]
PGUG_02306: hypothetical protein [K08735]
PGUG_01807: hypothetical protein [K08736]
PGUG_03182: hypothetical protein [K08739]
PGUG_00991: hypothetical protein [K10754]
PGUG_01103: similar to DNA binding ATPase [K10755]
PGUG_04183: hypothetical protein [K10755]
PGUG_05207: hypothetical protein [K10756]
PGUG_02820: hypothetical protein [K10756]
PGUG_05238: hypothetical protein [K04802]
PGUG_03677: hypothetical protein [K10746; EC 3.1.-.-]
PGUG_02074: hypothetical protein [K07466]
PGUG_00452: hypothetical protein [K10739]
PGUG_01764: hypothetical protein [K10740]
PGUG_00067: similar to DNA polymerase III [K02327; EC 2.7.7.7]
PGUG_03039: hypothetical protein [K02328]
PGUG_05544: hypothetical protein [K03504]
PGUG_03526: hypothetical protein [K10747; EC 6.5.1.1, 6.5.1.6, 6.5.1.7]

The pathway described above: Mismatch repair - Meyerozyma guilliermondii
KEGG pathway pgu03430
Class: Genetic Information Processing > Replication and repair
